Organism: Sus scrofa

Receptors in cell-cell communication lists:
KLRK1 (NKG2-D type II integral membrane protein): listed by ConnectomeDB2025; inferred from the human pair; PMID 12732206, 14508119

Ligand: LOC100521998